Organism: Herpetosiphon aurantiacus DSM 785, genome GCA_000018565.1 (Chloroflexota); 12 of 12 orthologous groups of one pathway present.

- ArgA, N-acetylglutamate synthase (COG1246; EC 2.3.1.1): Haur_0111 (ABX02763.1, 140 aa), Haur_0417 (ABX03068.1, 141 aa), Haur_0621 (ABX03269.1, 294 aa), Haur_0857 (ABX03505.1, 193 aa), Haur_1155 (ABX03803.1, 264 aa), Haur_1950 (ABX04593.1, 160 aa), Haur_2641 (ABX05279.1, 159 aa), Haur_4141 (ABX06773.1, 167 aa)
- ArgJ, Glutamate N-acetyltransferase (ornithine transacetylase) (COG1364; EC 2.3.1.1;EC 2.3.1.35): Haur_3702 (ABX06338.1, 257 aa), Haur_4139 (ABX06771.1, 395 aa)
- ArgB, N-acetylglutamate kinase (COG0548; EC 2.7.2.8): Haur_0147 (ABX02799.1, 228 aa), Haur_3308 (ABX05944.1, 267 aa), Haur_4143 (ABX06775.1, 248 aa)
- ArgC, N-acetyl-gamma-glutamylphosphate reductase (COG0002; EC 1.2.1.38): Haur_3307 (ABX05943.1, 344 aa), Haur_4144 (ABX06776.1, 336 aa)
- ArgD, Acetylornithine aminotransferase (COG0160; EC 2.6.1.11): Haur_0139 (ABX02791.1, 452 aa), Haur_2088 (ABX04728.1, 429 aa), Haur_2569 (ABX05207.1, 442 aa)
- ArgD, Acetylornithine aminotransferase (COG4992; EC 2.6.1.11;EC 2.6.1.17): Haur_3309 (ABX05945.1, 393 aa), Haur_4554 (ABX07185.1, 404 aa)
- ArgE, Acetylornithine deacetylase (COG0624; EC 3.5.1.16): Haur_0492 (ABX03143.1, 376 aa), Haur_1660 (ABX04303.1, 457 aa), Haur_2833 (ABX05471.1, 443 aa), Haur_3310 (ABX05946.1, 351 aa), Haur_4949 (ABX07579.1, 365 aa)
- CarA, Carbamoylphosphate synthase small subunit (COG0505; EC 6.3.5.5): Haur_4242 (ABX06874.1, 376 aa)
- CarB, Carbamoylphosphate synthase large subunit (COG0458; EC 6.3.5.5): Haur_0060 (ABX02712.1, 1065 aa)
- ArgF, Ornithine carbamoyltransferase (COG0078; EC 2.1.3.3): Haur_4137 (ABX06769.1, 322 aa)
- ArgG, Argininosuccinate synthase (COG0137; EC 6.3.4.5): Haur_4140 (ABX06772.1, 403 aa)
- ArgH, Argininosuccinate lyase (COG0165; EC 4.3.2.1): Haur_4138 (ABX06770.1, 454 aa)

Pathway or system: Arginine biosynthesis.
